A KEGG organism pathway
Organism: Tumebacillus algifaecis (Prokaryotes > Bacteria > Bacilli > Tumebacillus)
Projected from a reference pathway through KEGG orthologs, so not all of it need apply to this organism.

## Reactions
L-Tyrosine <=> 3-(4-Hydroxyphenyl)pyruvate. L-Tyrosine + 2-Oxoglutarate <=> 3-(4-Hydroxyphenyl)pyruvate + L-Glutamate (R00734, EC 2.6.1.1, 2.6.1.9). Catalysed by aspartate aminotransferase: CIG75_01425; histidinol-phosphate aminotransferase: CIG75_07590.
3-(4-Hydroxyphenyl)pyruvate => Homogentisate. 3-(4-Hydroxyphenyl)pyruvate + Oxygen <=> Homogentisate + CO2 (R02521, EC 1.13.11.27). Catalysed by 4-hydroxyphenylpyruvate dioxygenase: hppD (CIG75_16375), hppD (CIG75_03365).
Homogentisate => 4-Maleylacetoacetate. Homogentisate + Oxygen <=> 4-Maleylacetoacetate (R02519, EC 1.13.11.5). Catalysed by homogentisate 1,2-dioxygenase: CIG75_16365.
L-Tyrosine <=> 3-(4-Hydroxyphenyl)pyruvate. L-Tyrosine + H2O + NAD+ <=> 3-(4-Hydroxyphenyl)pyruvate + Ammonia + NADH + H+ (R09830, EC 1.4.1.20). Catalysed by phenylalanine dehydrogenase: CIG75_18085.
Succinate semialdehyde => Succinate. Succinate semialdehyde + NAD+ + H2O <=> Succinate + NADH + H+ (R00713, EC 1.2.1.16). Catalysed by succinate-semialdehyde dehydrogenase / glutarate-semialdehyde dehydrogenase: gabD (CIG75_05080).
Succinate semialdehyde => Succinate. Succinate semialdehyde + NADP+ + H2O <=> Succinate + NADPH + H+ (R00714, EC 1.2.1.16, 1.2.1.79). Catalysed by succinate-semialdehyde dehydrogenase / glutarate-semialdehyde dehydrogenase: gabD.

The pathway described above: Tyrosine metabolism - Tumebacillus algifaecis
KEGG pathway tab00350
Class: Metabolism > Amino acid metabolism
